5-phospho-alpha-D-ribose 1-diphosphate biosynthesis in Aureibacillus halotolerans

Class: Metabolic intermediate biosynthesis. Proteins placed by automatic annotation (unreviewed entries).

Sub-pathway: 5-phospho-alpha-D-ribose 1-diphosphate from D-ribose 5-phosphate (route I)
Step 1 of 1: ribose-phosphate diphosphokinase (EC 2.7.6.1). Genes: prs (EV213_12533, A0A4R6TPV9)
  D-ribose 5-phosphate + ATP = 5-phospho-alpha-D-ribose 1-diphosphate + AMP + H(+) [RHEA:15609]

Not placed at a step:
Member: phosphopentomutase (EC 5.4.2.7). Genes: deoB (EV213_103186, A0A4V3D5W2)
  alpha-D-ribose 1-phosphate = D-ribose 5-phosphate [RHEA:18793]
  2-deoxy-alpha-D-ribose 1-phosphate = 2-deoxy-D-ribose 5-phosphate [RHEA:27658]
